Path2Models BMID000000141716: D-Glutamine and D-glutamate metabolism
Organism: Nanoarchaeum equitans (strain Kin4-M)
2 reactions and 1 gene.
The model assigns no subsystems; reactions are grouped by the KEGG pathway of their KEGG reaction, so a group may be only a fragment of its pathway. Arrows are two-way because the pipeline did not curate directions.

1. L-glutamate:NAD+ oxidoreductase (deaminating), EC 1.4.1.2, 1.4.1.3, 1.4.1.4
   H2O + NAD(+) + L-glutamate <=> H(+) + NADH(2-) + NH4(+) + 2-oxoglutarate  (intracellular)
   Genes: NEQ077

2. L-Glutamate:NADP+ oxidoreductase (deaminating), EC 1.4.1.13, 1.4.1.2, 1.4.1.3, 1.4.1.4
   H2O + NADP(+) + L-glutamate <=> H(+) + NH4(+) + 2-oxoglutarate + NADPH  (intracellular)
   Genes: NEQ077